superpathway of polyamine biosynthesis

Organism: Lactuca sativa
Source: LettuceCyc enzyme list, placed on PMN pathways by enzyme name (computationally predicted pathway/genome database)

Reactions in order:
1. H2O + agmatine => ammonium + N-carbamoylputrescine (EC 3.5.3.12; AGMATINE-DEIMINASE-RXN)
   enzyme: agmatine deaminase, encoded by LSAT_1_V5_GN_5_119361, LSAT_1_V5_GN_3_89601, LSAT_1_V5_GN_4_112840
2. 2 H+ + N-carbamoylputrescine + H2O => putrescine + CO2 + ammonium (EC 3.5.1.53; N-CARBAMOYLPUTRESCINE-AMIDASE-RXN)
   enzyme: N-carbamoylputrescine amidohydrolase, encoded by LSAT_1_V5_GN_5_169081, LSAT_1_V5_GN_1_59241
[spermidine biosynthesis I]
3. S-adenosyl-L-methionine + H+ => S-adenosyl 3-(methylsulfanyl)propylamine + CO2 (EC 4.1.1.50; SAMDECARB-RXN)
   enzyme: S-adenosylmethionine decarboxylase, encoded by LSAT_1_V5_GN_6_14420, LSAT_1_V5_GN_6_14941, LSAT_1_V5_GN_3_95801, LSAT_1_V5_GN_8_37801, LSAT_1_V5_GN_2_86141
4. putrescine + S-adenosyl 3-(methylsulfanyl)propylamine => H+ + spermidine + S-methyl-5'-thioadenosine (EC 2.5.1.16; SPERMIDINESYN-RXN)
   enzyme: spermidine synthase, encoded by LSAT_1_V5_GN_4_7021, LSAT_1_V5_GN_7_35520, LSAT_1_V5_GN_8_158360
[spermine biosynthesis]
5. spermidine + S-adenosyl 3-(methylsulfanyl)propylamine => H+ + spermine + S-methyl-5'-thioadenosine (EC 2.5.1.22; SPERMINE-SYNTHASE-RXN)
   enzyme: spermine synthase, encoded by LSAT_1_V5_GN_3_87780, LSAT_1_V5_GN_9_58061, LSAT_1_V5_GN_8_5021, LSAT_1_V5_GN_2_135921
   follows step 3

Genes (17): LSAT_1_V5_GN_5_119361, LSAT_1_V5_GN_3_89601, LSAT_1_V5_GN_4_112840, LSAT_1_V5_GN_5_169081, LSAT_1_V5_GN_1_59241, LSAT_1_V5_GN_6_14420, LSAT_1_V5_GN_6_14941, LSAT_1_V5_GN_3_95801, LSAT_1_V5_GN_8_37801, LSAT_1_V5_GN_2_86141, LSAT_1_V5_GN_4_7021, LSAT_1_V5_GN_7_35520, LSAT_1_V5_GN_8_158360, LSAT_1_V5_GN_3_87780, LSAT_1_V5_GN_9_58061, LSAT_1_V5_GN_8_5021, LSAT_1_V5_GN_2_135921

Identifier: PWYQT-94
Pathway class: Amide, Amidine, Amine, and Polyamine Biosynthesis
Sub-pathways: spermine biosynthesis; spermidine biosynthesis I
Linked pathways: L-arginine -> urea cycle -> L-arginine biosynthesis II (acetyl cycle)
Evidence in the reference record: computational

Summary (from the reference record of this pathway):
General Information: The polyamines (the most common of which are putrescine, spermidine and spermine) are a group of positively charged organic polycations that are involved in many biological processes, including binding to nucleic acids, stabilizing membranes, and stimulating several enzymes. In plants, polyamines have been involved in senescence and morphogenesis [PMID 11537482]. Their specific molecular functions in vivo are however not yet fully understood. putrescine and spermidine are found in all life forms, and spermine is found mostly in eukaryotes. putrescine is formed from L-arginine by arginine decarboxylase (ADC) (this pathway or, putatively, via putrescine biosynthesis I). [Note: putrescine can also be formed directly from L-ornithine by ornithine decarboxylase (ODC; EC 4.1.1.7). However, it has been shown in the literature that Arabidopsis thaliana most likely lacks enzymes catalyzing reaction EC 4.1.1.17 [PMID 11576438] (but is present in other plant species).] There are two flavors of the ADC pathway. In both cases L-arginine is first converted to agmatine by a biosynthetic arginine decarboxylase. However, in enterobacteria and mycobacteria agmatine is converted directly to putrescine by the enzyme agmatinase (this pathway), while in higher plants, Pseudomonas spp., Aeromonas spp., and lactic bacteria, agmatine is first hydrolyzed by agmatine deiminase into N-carbamoylputrescine and ammonia, and putrescine is formed by removal of the ureido group from N-carbamoylputrescine by the enzyme N-carbamoylputrescine amidohydrolase (this pathway). spermidine and spermine are formed by the addition of a propylamine moiety to putrescine and spermidine, catalyzed by aminopropyltransferases termed spermidine and spermine synthase, respectively. The propylamine group is transferred from S-adenosyl 3-(methylthio)propylamine, which is produced by the action of the pyruvoyl-containing enzyme adenosylmethionine decarboxylase. The other product of the aminopropyltransferase reaction is S-methyl-5'-thioadenosine (MTA), which is recycled back to L-methionine. Although, in Arabidopsis, several enzyme have been predicted to have agmanitase activity, allowing the direct conversion of agmatine into putrescine, their activity remains to be confirmed.
